Organism: Homo sapiens
Evidence: text mining, prediction, high-throughput screens or automatic expansion of pathway diagrams; not curated as such by hand

Text-mined or predicted regulation:
1. FOXN1 (Forkhead box protein N1) induces transcription of [this gene product] [ExTRI; PMID 21051540]
2. MBD2 (Methyl-CpG-binding domain protein 2) induces transcription of [this gene product] [ExTRI; PMID 22020899]
3. NCOA1 (Nuclear receptor coactivator 1) induces transcription of [this gene product] [ExTRI; PMID 19194461]
4. TCF12 (Transcription factor 12) induces transcription of [this gene product] [ExTRI; PMID 19910458]
5. TFCP2L1 (Transcription factor CP2-like protein 1) induces transcription of [this gene product] [ExTRI; PMID 17938240]
6. ZFP57 (Zinc finger protein 57 homolog) induces transcription of [this gene product] [ExTRI; PMID 17938240]
7. Transcription factors without a cited paper, each regulates transcription of [this gene product]: CEBPA, EGR1, ETS1, FOS, FOXA1, FOXP1, GATA3, HNF4A, SOX2, STAT1, TFAP2C, ZNF263 [PAZAR, DoRothEA confidence D]; CXXC4, ELK1, ELK4, ZNF644 [ReMap, DoRothEA confidence D]; E2F1 [HOCOMOCO, PAZAR, DoRothEA confidence C]; MAX [ENCODE-proximal]; SETDB1, SRF [ENCODE-proximal, ReMap, DoRothEA confidence D]

Target: KDM3A
Identifier: Q9Y4C1
Protein name: Lysine-specific demethylase 3A